Thiamine diphosphate biosynthesis in Thermococcus gammatolerans EJ3

Class: Cofactor biosynthesis. Proteins placed by automatic annotation (unreviewed entries).

Sub-pathway: thiamine diphosphate from thiamine phosphate
Step 1 of 1: thiamine-phosphate kinase (EC 2.7.4.16). Genes: thiL (TGAM_0436, C5A3X6)
  thiamine phosphate + ATP = thiamine diphosphate + ADP [RHEA:15913]

Not placed at a step:
Member: tRNA uracil 4-sulfurtransferase (EC 2.8.1.4). Genes: thiI-1 (TGAM_1481, C5A6X1)
  [ThiI sulfur-carrier protein]-S-sulfanyl-L-cysteine + a uridine in tRNA + 2 reduced [2Fe-2S]-[ferredoxin] + ATP + H(+) = [ThiI sulfur-carrier protein]-L-cysteine + a 4-thiouridine in tRNA + 2 oxidized [2Fe-2S]-[ferredoxin] + AMP + diphosphate [RHEA:24176]
  [ThiS sulfur-carrier protein]-C-terminal Gly-Gly-AMP + S-sulfanyl-L-cysteinyl-[cysteine desulfurase] + AH2 = [ThiS sulfur-carrier protein]-C-terminal-Gly-aminoethanethioate + L-cysteinyl-[cysteine desulfurase] + A + AMP + 2 H(+) [RHEA:43340]
Member: sulfide-dependent adenosine diphosphate thiazole synthase (EC 2.4.2.59). Genes: thi4 (TGAM_1270, C5A6B0)
  hydrogen sulfide + glycine + NAD(+) = ADP-5-ethyl-4-methylthiazole-2-carboxylate + nicotinamide + 3 H2O + H(+) [RHEA:55704]
